Fatty acid metabolism in Rhinopomastus cyanomelas

Class: Lipid metabolism. Proteins placed by automatic annotation (unreviewed entries).

Member: palmitoyl-CoA hydrolase (EC 3.1.2.2). Genes: Acot11 (RHICYA_R00581, A0A7L1NPZ9)
  hexadecanoyl-CoA + H2O = hexadecanoate + CoA + H(+) [RHEA:16645]
  tetradecanoyl-CoA + H2O = tetradecanoate + CoA + H(+) [RHEA:40119]
  dodecanoyl-CoA + H2O = dodecanoate + CoA + H(+) [RHEA:30135]
  butanoyl-CoA + H2O = butanoate + CoA + H(+) [RHEA:40111]
Other members. Genes: Tmem189 (RHICYA_R11638, A0A7L1NRA4)
